Pantothenate and CoA biosynthesis - Cupriavidus cauae
KEGG pathway ccax00770
Organism: Cupriavidus cauae (Prokaryotes > Bacteria > Betaproteobacteria > Cupriavidus)
Projected from a reference pathway through KEGG orthologs, so not all of it need apply to this organism.
Class: Metabolism > Metabolism of cofactors and vitamins

## Pantothenate biosynthesis, valine/L-aspartate => pantothenate (module M00119, complete in this genome)
(1) L-Valine <=> 3-Methyl-2-oxobutanoic acid. L-Valine + 2-Oxoglutarate <=> 3-Methyl-2-oxobutanoic acid + L-Glutamate (R01214, EC 2.6.1.42). Catalysed by branched-chain amino acid aminotransferase: KZ686_15355.
(2) 3-Methyl-2-oxobutanoic acid => 2-Dehydropantoate. 5,10-Methylenetetrahydrofolate + 3-Methyl-2-oxobutanoic acid + H2O <=> Tetrahydrofolate + 2-Dehydropantoate (R01226, EC 2.1.2.11). Catalysed by 3-methyl-2-oxobutanoate hydroxymethyltransferase: panB (KZ686_00650).
(3) 2-Dehydropantoate <=> (R)-Pantoate. (R)-Pantoate + NADP+ <=> 2-Dehydropantoate + NADPH + H+ (R02472, EC 1.1.1.169). Catalysed by 2-dehydropantoate 2-reductase: KZ686_22170.
(4) New starting compound: L-Aspartate => beta-Alanine. L-Aspartate <=> beta-Alanine + CO2 (R00489, EC 4.1.1.11). Catalysed by aspartate 1-decarboxylase: KZ686_00865.
(5) (R)-Pantoate + beta-Alanine => Pantothenate. ATP + (R)-Pantoate + beta-Alanine <=> AMP + Diphosphate + Pantothenate (R02473, EC 6.3.2.1). Catalysed by pantoate--beta-alanine ligase: panC (KZ686_06495).

## Coenzyme A biosynthesis, pantothenate => CoA (module M00120, complete in this genome)
(1) Pantothenate => D-4'-Phosphopantothenate. ATP + Pantothenate <=> ADP + D-4'-Phosphopantothenate (R03018, EC 2.7.1.33). Catalysed by type III pantothenate kinase: KZ686_04160.
(2) D-4'-Phosphopantothenate => (R)-4'-Phosphopantothenoyl-L-cysteine. CTP + D-4'-Phosphopantothenate + L-Cysteine <=> CMP + Diphosphate + (R)-4'-Phosphopantothenoyl-L-cysteine (R04231, EC 6.3.2.5). Catalysed by phosphopantothenoylcysteine decarboxylase / phosphopantothenate---cysteine ligase: coaBC (KZ686_00495).
(3) (R)-4'-Phosphopantothenoyl-L-cysteine => Pantetheine 4'-phosphate. (R)-4'-Phosphopantothenoyl-L-cysteine <=> Pantetheine 4'-phosphate + CO2 (R03269, EC 4.1.1.36). Catalysed by phosphopantothenoylcysteine decarboxylase / phosphopantothenate---cysteine ligase: coaBC.
(4) Pantetheine 4'-phosphate <=> Dephospho-CoA. ATP + Pantetheine 4'-phosphate <=> Diphosphate + Dephospho-CoA (R03035, EC 2.7.7.3). Catalysed by pantetheine-phosphate adenylyltransferase: coaD (KZ686_05655).
(5) Dephospho-CoA => CoA. ATP + Dephospho-CoA <=> ADP + CoA (R00130, EC 2.7.1.24). Catalysed by dephospho-CoA kinase: coaE (KZ686_01290).

## Further reactions
3-Aminopropanal => beta-Alanine. 3-Aminopropanal + NAD+ + H2O <=> beta-Alanine + NADH + H+ (R00904, EC 1.2.1.3). Catalysed by aldehyde dehydrogenase (NAD+): KZ686_11950, KZ686_14730, KZ686_21375.
CoA + Apo-[acyl-carrier protein] => Acyl-carrier protein + Adenosine 3',5'-bisphosphate. CoA + Apo-[acyl-carrier protein] <=> Adenosine 3',5'-bisphosphate + Acyl-carrier protein (R01625, EC 2.7.8.7). Catalysed by holo-[acyl-carrier protein] synthase: acpS (KZ686_13955).
Pyruvate => (S)-2-Acetolactate. (S)-2-Acetolactate + CO2 <=> 2 Pyruvate (R00226, EC 2.2.1.6). Catalysed by acetolactate synthase I/II/III large subunit: KZ686_08530, KZ686_16625, KZ686_18465, KZ686_19470; acetolactate synthase I/III small subunit: ilvN (KZ686_08535).
(S)-2-Acetolactate => (R)-2,3-Dihydroxy-3-methylbutanoate. (R)-2,3-Dihydroxy-3-methylbutanoate + NADP+ <=> (S)-2-Acetolactate + NADPH + H+ (R04439, EC 1.1.1.86). Catalysed by ketol-acid reductoisomerase: ilvC (KZ686_08540).
(R)-2,3-Dihydroxy-3-methylbutanoate => 3-Methyl-2-oxobutanoic acid. (R)-2,3-Dihydroxy-3-methylbutanoate <=> 3-Methyl-2-oxobutanoic acid + H2O (R04441, EC 4.2.1.9). Catalysed by dihydroxy-acid dehydratase: ilvD (KZ686_06335).
5,6-Dihydrouracil => 3-Ureidopropionate. 5,6-Dihydrouracil + H2O <=> 3-Ureidopropionate (R02269, EC 3.5.2.2). Catalysed by dihydropyrimidinase: hydA (KZ686_20225).
3-Ureidopropionate => beta-Alanine. 3-Ureidopropionate + H2O <=> beta-Alanine + CO2 + Ammonia (R00905, EC 3.5.1.6). Catalysed by beta-ureidopropionase / N-carbamoyl-L-amino-acid hydrolase: KZ686_18245, KZ686_18455.
Pantetheine => Pantetheine 4'-phosphate. ATP + Pantetheine <=> ADP + Pantetheine 4'-phosphate (R02971, EC 2.7.1.33). Catalysed by type III pantothenate kinase: KZ686_04160.
N-((R)-Pantothenoyl)-L-cysteine => (R)-4'-Phosphopantothenoyl-L-cysteine. ATP + N-((R)-Pantothenoyl)-L-cysteine <=> ADP + (R)-4'-Phosphopantothenoyl-L-cysteine (R04391, EC 2.7.1.33). Catalysed by type III pantothenate kinase: KZ686_04160.

## Modules complete in this genome
Valine/isoleucine biosynthesis, pyruvate => valine / 2-oxobutanoate => isoleucine (M00019)
Pantothenate biosynthesis, valine/L-aspartate => pantothenate (M00119)
Coenzyme A biosynthesis, pantothenate => CoA (M00120)
